Fatty acids biosynthesis in cyanobacterium endosymbiont of Epithemia turgida

Genome GCF_000829235.1 (Cyanobacteriota); 10 of 15 orthologous groups present.

- AccA, Acetyl-CoA carboxylase alpha subunit (COG0825; EC 6.4.1.2): ETSB_RS07720 (WP_044107269.1, 331 aa)
- AccB, Biotin carboxyl carrier protein (COG0511): ETSB_RS08205 (WP_044107370.1, 163 aa)
- AccD, Acetyl-CoA carboxylase beta subunit (COG0777; EC 6.4.1.2): ETSB_RS05870 (WP_044106878.1, 310 aa)
- FabD, Malonyl CoA-acyl carrier protein transacylase (COG0331; EC 2.3.1.39): ETSB_RS05755 (WP_044106854.1, 291 aa)
- FabH, 3-oxoacyl-[acyl-carrier-protein] synthase III (COG0332; EC 2.3.1.41;EC 2.3.1.180): ETSB_RS05760 (WP_044106855.1, 333 aa)
- FabG, 3-oxoacyl-[acyl-carrier-protein] reductase (COG1028; EC 1.1.1.100): ETSB_RS02945 (WP_044106178.1, 409 aa), ETSB_RS03070 (WP_044106207.1, 254 aa), ETSB_RS08560 (WP_044107707.1, 251 aa)
- FabA, 3-hydroxymyristoyl/3-hydroxydecanoyl-[acyl carrier protein] dehydratase (COG0764; EC 4.2.1.59): ETSB_RS02645 (WP_044107573.1, 165 aa)
- FabI, Enoyl-[acyl-carrier-protein] reductase (COG0623; EC 1.3.1.9): ETSB_RS08400 (WP_044107415.1, 258 aa)
- FabB, 3-oxoacyl-[acyl-carrier-protein] synthase (COG0304; EC 2.3.1.41): ETSB_RS07840 (WP_044107296.1, 416 aa)
- AcpP, Acyl carrier protein (COG0236): ETSB_RS07835 (WP_044107295.1, 82 aa)
Not found in this genome: AccC (COG0439), PaaJ (COG0183), FadB (COG1250), CaiD (COG1024), CaiA (COG1960)
